Chorismate biosynthesis in Brevundimonas mediterranea

Class: Metabolic intermediate biosynthesis. Proteins placed by automatic annotation (unreviewed entries).

Sub-pathway: chorismate from D-erythrose 4-phosphate and phosphoenolpyruvate
Step 2 of 7: 3-dehydroquinate synthase (EC 4.2.3.4). Genes: aroB (BREV_BREV_03069, A0A7Z8Y7H8)
  7-phospho-2-dehydro-3-deoxy-D-arabino-heptonate = 3-dehydroquinate + phosphate [RHEA:21968]
Step 3 of 7: 3-dehydroquinate dehydratase (EC 4.2.1.10). Genes: aroQ (BREV_BREV_00086, A0A7Z8Y2D3)
  3-dehydroquinate = 3-dehydroshikimate + H2O [RHEA:21096]
Step 4 of 7: shikimate dehydrogenase (NADP(+)) (EC 1.1.1.25). Genes: aroE (BREV_BREV_01945, A0A7Z9C5X1)
  shikimate + NADP(+) = 3-dehydroshikimate + NADPH + H(+) [RHEA:17737]
Step 5 of 7: shikimate kinase (EC 2.7.1.71). Genes: aroK (BREV_BREV_03070, A0A6G7EKN4)
  shikimate + ATP = 3-phosphoshikimate + ADP + H(+) [RHEA:13121]
Step 6 of 7: 3-phosphoshikimate 1-carboxyvinyltransferase (EC 2.5.1.19). Genes: aroA (BREV_BREV_01124, A0A7Z8Y240)
  3-phosphoshikimate + phosphoenolpyruvate = 5-O-(1-carboxyvinyl)-3-phosphoshikimate + phosphate [RHEA:21256]
Step 7 of 7: chorismate synthase (EC 4.2.3.5). Genes: aroC (BREV_BREV_03040, A0A7Z8Y6Y5)
  5-O-(1-carboxyvinyl)-3-phosphoshikimate = chorismate + phosphate [RHEA:21020]
